Cell cycle organisation > mitosis and meiosis > meiotic recombination > meiotic crossover > class I interference-sensitive crossover pathway > transverse filament protein of synaptonemal complex (ZYP1/ZIP1)
Pisum sativum, MapMan bin assignment (PLAZA 5.0)

Identifier: 13.3.5.5.1.3
Parent bin: Cell cycle organisation > mitosis and meiosis > meiotic recombination > meiotic crossover > class I interference-sensitive crossover pathway

Genes assigned to this bin (1):
- Psat2g073040
